Organism: Fluviispira multicolorata. Proteins placed by automatic annotation (unreviewed entries).

Member: apolipoprotein N-acyltransferase (EC 2.3.1.269). Genes: lnt (GCL57_10260, A0A833N155)
  N-terminal S-1,2-diacyl-sn-glyceryl-L-cysteinyl-[lipoprotein] + a glycerophospholipid = N-acyl-S-1,2-diacyl-sn-glyceryl-L-cysteinyl-[lipoprotein] + a 2-acyl-sn-glycero-3-phospholipid + H(+) [RHEA:48228]

Pathway: lipoprotein biosynthesis (N-acyl transfer) (protein modification) in Fluviispira multicolorata.
